Organism: Thauera terpenica 58Eu. Proteins placed by automatic annotation (unreviewed entries).

Member: dTDP-4-dehydrorhamnose 3,5-epimerase (EC 5.1.3.13). Genes: M622_11990 (S9ZH27)
  dTDP-4-dehydro-6-deoxy-alpha-D-glucose = dTDP-4-dehydro-beta-L-rhamnose [RHEA:16969]
Member: dTDP-4-dehydrorhamnose reductase (EC 1.1.1.133). Genes: M622_07875 (S9ZH00)
  dTDP-beta-L-rhamnose + NADP(+) = dTDP-4-dehydro-beta-L-rhamnose + NADPH + H(+) [RHEA:21796]

Pathway: dTDP-L-rhamnose biosynthesis (carbohydrate biosynthesis) in Thauera terpenica 58Eu.
